Carbohydrate-active enzymes of one genome, by CAZy family (locus or protein name [GenBank protein]).
Glycoside Hydrolases (GH) in 24 proteins; GlycosylTransferases (GT) in 37 proteins; Polysaccharide Lyases (PL) in 1 proteins; Carbohydrate Esterases (CE) in 3 proteins; Carbohydrate-Binding Modules (CBM) in 8 proteins

GH1
  N9A08_07885 [UYB37540.1]
GH2
  N9A08_05585 [UYB37131.1]
GH3
  N9A08_03940 [UYB36837.1]
GH13
  N9A08_02640 [UYB36603.1]
  N9A08_02680 [UYB36608.1]
  N9A08_12095 (TreY) [UYB35365.1]
  N9A08_14775 [UYB35859.1]
  N9A08_02645 (TreS) [UYB36604.1]
  N9A08_10935 [UYB35146.1]
  N9A08_02630 (GlgX) [UYB36601.1]
  N9A08_02845 [UYB36640.1]
GH15
  N9A08_00695 [UYB37739.1]
GH25
  N9A08_11090 [UYB35175.1]
GH33
  N9A08_01650 [UYB36417.1]
GH38
  N9A08_03135 [UYB36689.1]
GH76
  N9A08_01890 [UYB36463.1]
GH77
  N9A08_14480 (MalQ) [UYB35802.1]
GH79
  N9A08_09995 [UYB34973.1]
GH184
  N9A08_11650 [UYB35282.1]
GHnc+CBM50
  N9A08_15995 [UYB36086.1]
GT1
  N9A08_05245 (fragment) [UYB37064.1]
GT2
  N9A08_11105 [UYB35178.1]
  N9A08_10710 [UYB35104.1]
  N9A08_08405 [UYB34687.1]
  N9A08_11155 [UYB35188.1]
  N9A08_11120 [UYB35181.1]
  N9A08_10715 [UYB35105.1]
  N9A08_11110 [UYB35179.1]
  N9A08_13015 [UYB35537.1]
  N9A08_11095 [UYB35176.1]
  N9A08_05080 [UYB37033.1]
  N9A08_08465 [UYB34697.1]
  N9A08_07710 [UYB37508.1]
  N9A08_02300 [UYB36539.1]
GT4
  N9A08_05065 [UYB37030.1]
  N9A08_05085 [UYB37616.1]
  N9A08_16140 (MshA) [UYB36114.1]
  N9A08_10135 [UYB34999.1]
  N9A08_15895 [UYB36069.1]
  N9A08_10105 [UYB34993.1]
  N9A08_08230 (GlgA) [UYB34655.1]
  N9A08_10130 [UYB34998.1]
  N9A08_05710 [UYB37153.1]
  N9A08_08740 [UYB34750.1]
GT20
  N9A08_02705 [UYB36613.1]
GT28
  N9A08_06660 (MurG) [UYB37318.1]
GT35
  N9A08_02635 (GlgP) [UYB36602.1]
GT39
  N9A08_04925 [UYB37012.1]
GT51
  N9A08_15100 [UYB35922.1]
  N9A08_13815 [UYB35683.1]
GT87
  N9A08_12685 [UYB35474.1]
GT119
  N9A08_06655 (FtsW) [UYB37317.1]
  N9A08_00115 [UYB36150.1]
GTnc
  N9A08_10115 [UYB34995.1]
  N9A08_00195 [UYB36163.1]
  N9A08_04875 [UYB37003.1]
  N9A08_15905 [UYB36071.1]
PLnc
  N9A08_10100 [UYB34992.1]
CE7
  N9A08_03935 [UYB36836.1]
CE9
  N9A08_01710 [UYB36429.1]
CE14
  N9A08_04750 (McA) [UYB36978.1]
CBM13+CBM13
  N9A08_08910 [UYB34781.1]
CBM48+GH13
  N9A08_12090 (TreZ) [UYB35364.1]
  N9A08_02650 (GlgB) [UYB36605.1]
  N9A08_12100 (GlgX) [UYB35366.1]
CBM50
  N9A08_11215 [UYB35200.1]
  N9A08_07630 [UYB37492.1]
CBM50+CBM50+CBM50+GH23
  N9A08_06585 [UYB37304.1]

This is Arthrobacter koreensis DL.